L-methionine biosynthesis via salvage pathway in Maricaulis maris MCS10

Class: Amino-acid biosynthesis. Proteins placed by automatic annotation (unreviewed entries).

Sub-pathway: S-methyl-5-thio-alpha-D-ribose 1-phosphate from S-methyl-5'-thioadenosine (phosphorylase route)
Step 1 of 1: S-methyl-5'-thioadenosine phosphorylase (EC 2.4.2.28). Genes: mtnP (Mmar10_0739, Q0ARQ5)
  S-methyl-5'-thioadenosine + phosphate = 5-(methylsulfanyl)-alpha-D-ribose 1-phosphate + adenine [RHEA:11852]
